One subsystem of 16bestgem Dictyota dichotoma MALE, a genome-scale metabolic model of Dictyota dichotoma: 3 reactions and 4 genes.

1. L-Ascorbate:hydrogen-peroxide oxidoreductase
   2 L-ascorbate + hydrogen peroxide -> L-ascorbate + dehydroascorbate + 2 H2O  (cytosol)
   Genes: (D_dichotoma_M_contig1314_2440_1) or (D_dichotoma_M_contig1374_2769_1) or (D_dichotoma_M_contig1374_2769_1 and D_dichotoma_M_contig12_1611_1 and D_dichotoma_M_contig1314_2440_1) or (D_dichotoma_M_contig66_17528_1) or (D_dichotoma_M_contig12_1611_1) or (D_dichotoma_M_contig1374_2769_1 and D_dichotoma_M_contig1314_2440_1)

2. RXN-12869
   2 dehydroascorbate + dioxygen -> 2 cyclic-2,3-O-oxalyl-L-threonate  (cytosol)

3. RXN-12872
   cyclic-2,3-O-oxalyl-L-threonate -> cyclic- 3,4-O-oxalyl-L-threonate  (cytosol)

Genes: D_dichotoma_M_contig1314_2440_1, D_dichotoma_M_contig1374_2769_1, D_dichotoma_M_contig12_1611_1, D_dichotoma_M_contig66_17528_1

Subsystem: L-ascorbate degradation III